# Protein homeostasis > ubiquitin-proteasome system > N-degron pathways > Arg/N-degron pathway > Arg/N-recognin activities > type-I-residues E3 ubiquitin ligase (PRT6)

Organism: Cucumis sativus
Source: MapMan bin assignment (MapMan store resource 536)

Genes assigned to this bin (1):
- csav3_3g034880

Identifier: 19.2.1.2.2.1
Parent bin: Protein homeostasis > ubiquitin-proteasome system > N-degron pathways > Arg/N-degron pathway > Arg/N-recognin activities
